glucosinolate biosynthesis from dihomomethionine

Organism: Zea mays CML322
Source: MaizeGDB_E2P2_CML322 E2P2 pathway table (computationally predicted pathway/genome database)

Steps:
1. L-dihomomethionine + 2 dioxygen + 2 reduced [NADPH-hemoprotein reductase] => (E)-5-(methylthio)pentanaldoxime + 3 H2O + CO2 + 2 oxidized [NADPH-hemoprotein reductase] (EC 1.14.14; RXNQT-4309)
   no enzyme is linked to this step in the database
2. (E)-5-(methylthio)pentanaldoxime + dioxygen + a reduced [NADPH-hemoprotein reductase] => 1-aci-nitro-5-(methylsulfanyl)pentane + an oxidized [NADPH-hemoprotein reductase] + H2O (RXN-11415)
   no enzyme is linked to this step in the database
3. 1-aci-nitro-5-(methylsulfanyl)pentane + glutathione => (E)-1-(glutathion-S-yl)-N-hydroxy-ω-(methylsulfanyl)pentan-1-imine + H2O (RXN-11423; spontaneous)
4. (E)-1-(glutathion-S-yl)-N-hydroxy-ω-(methylsulfanyl)pentan-1-imine + H2O => (E)-1-(L-cysteinylglycin-S-yl)-N-hydroxy-ω-(methylsulfanyl)pentan-1-imine + L-glutamate (EC 3.4.19.16; RXN-11431)
   enzyme: glucosinolate gamma-glutamyl hydrolase, encoded by Zm00025ab054920, Zm00025ab102910, Zm00025ab214660, Zm00025ab225460
5. (E)-1-(L-cysteinylglycin-S-yl)-N-hydroxy-ω-(methylsulfanyl)pentan-1-imine + H2O => 5-(methylthio)pentyl-thiohydroximate + L-seryl-glycine (EC 4.4.1; RXN-11439)
   no enzyme is linked to this step in the database
6. UDP-α-D-glucose + 5-(methylthio)pentyl-thiohydroximate => H+ + 4-(methylthio)butyldesulfoglucosinolate + UDP (EC 2.4.1.195; RXNQT-4324)
   no enzyme is linked to this step in the database
7. 4-(methylthio)butyldesulfoglucosinolate + 3'-phosphoadenylyl-sulfate => adenosine 3',5'-bisphosphate + H+ + 4-(methylthio)butyl-glucosinolate (EC 2.8.2; RXNQT-4329)
   enzyme: enzyme, encoded by Zm00025ab054730, Zm00025ab054740
8. 4-(methylthio)butyl-glucosinolate + dioxygen + NADPH + H+ => glucoraphanin + H2O + NADP+ (EC 1.14.13.237; RXNQT-4334)
   enzyme: aliphatic glucosinolate S-oxygenase, encoded by Zm00025ab000730, Zm00025ab023990, Zm00025ab204330, Zm00025ab309650, Zm00025ab309660
9. glucoraphanin + dioxygen => H+ + gluconapin + methanesulfonate (EC 1.14.11; RXNQT-4341)
   no enzyme is linked to this step in the database
10. gluconapin + dioxygen + a reduced two electron carrier => ξ-progoitrin + H2O + an oxidized electron carrier (RXNQT-4343)
   no enzyme is linked to this step in the database
11. ξ-progoitrin + sinapoyl-CoA => 2-sinapoyloxy-3-butenylglucosinolate + coenzyme A (RXN-11450)
   no enzyme is linked to this step in the database
12. ξ-progoitrin + benzoyl-CoA => 2-benzoyloxy-3-butenylglucosinolate + coenzyme A (RXN-11448)
   no enzyme is linked to this step in the database
   follows step 10
13. glucoraphanin => 4-hydroxybutylglucosinolate (RXNQT-4340)
   no enzyme is linked to this step in the database
   follows step 8
14. 4-hydroxybutylglucosinolate + sinapoyl-CoA => 4-sinapoyloxybutylglucosinolate + coenzyme A (RXN-11449)
   no enzyme is linked to this step in the database
15. 4-hydroxybutylglucosinolate + benzoyl-CoA => 4-benzoyloxybutylglucosinolate + coenzyme A (RXN-11447)
   no enzyme is linked to this step in the database
   follows step 13

Genes (11): Zm00025ab054920, Zm00025ab102910, Zm00025ab214660, Zm00025ab225460, Zm00025ab054730, Zm00025ab054740, Zm00025ab000730, Zm00025ab023990, Zm00025ab204330, Zm00025ab309650, Zm00025ab309660

Identifier: PWYQT-4471
Synonyms: test
Pathway class: Glucosinolate Biosynthesis
Linked pathways: 6-(methylsulfanyl)-2-oxohexanoate -> aliphatic glucosinolate biosynthesis, side chain elongation cycle
Evidence in the reference record: experimental
References: PMID 19483696, 20303821, 18799661

Summary (from the reference record of this pathway):
Glucosinolates are nitrogen and sulfur containing secondary metabolites found mainly in the order Capparales, which includes crop plants such as oilseed rape, and the model plant Arabidopsis of the Brassicaceae family. Glucosinolates play an important role in plant defense. They also give the typical sharp taste and odor to many members of the Brassicaceae family such as mustard. Glucosinolates are derived from amino acids including methionine, phenylalanine and tyrosine, or tryptophan and are grouped into aliphatic, aromatic, and indolic glucosinolates, respectively. Most of our knowledge on glucosinolate metabolism came from studies in Arabidopsis. Arabidopsis accumulates over 30 different glucosinolates, of which the majority are aliphatic glucosinolates derived from chain elongated methionine (range from homomethionine to hexahomomethionine) (compare aliphatic glucosinolate biosynthesis, side chain elongation cycle). The profile of these glucosinolates varies a lot among Arabidopsis ecotypes, a result of allelic variation of the genes involved in glucosinolate biosynthesis. The conversion of aldoxime to thiohydroximate in glucosinolate biosynthesis involves the incorporation of reduced sulfur. Cysteine was previously suggested to be the sulfur-donor. Recent evidence indicates, however, glutathione is more likely to be the sulfur-donating molecule [PMID 19483696].
